A KEGG organism pathway
Organism: Heterobasidion irregulare (Eukaryotes > Fungi > Basidiomycetes > Agaricomycetes)
Projected from a reference pathway through KEGG orthologs, so not all of it need apply to this organism.
Only part of this genome's gene assignments is listed here.

[Genes]
HETIRDRAFT_36188: hypothetical protein [K02202; EC 2.7.11.22, 2.7.11.23]
HETIRDRAFT_126968: hypothetical protein [K02324; EC 2.7.7.7]
HETIRDRAFT_328167: hypothetical protein [K02326; EC 2.7.7.7]
HETIRDRAFT_155985: hypothetical protein [K02327; EC 2.7.7.7]
HETIRDRAFT_154493: hypothetical protein [K02328]
HETIRDRAFT_424453: hypothetical protein [K03006; EC 2.7.7.6]
HETIRDRAFT_67169: hypothetical protein [K03007]
HETIRDRAFT_107614: hypothetical protein [K03008]
HETIRDRAFT_381789: hypothetical protein [K03009]
HETIRDRAFT_443043: hypothetical protein [K03010; EC 2.7.7.6]
HETIRDRAFT_440329: hypothetical protein [K03011]
HETIRDRAFT_420351: hypothetical protein [K03012]
HETIRDRAFT_315674: hypothetical protein [K03013]
HETIRDRAFT_308213: hypothetical protein [K03014]
HETIRDRAFT_477847: hypothetical protein [K03015]
HETIRDRAFT_413246: hypothetical protein [K03016]
HETIRDRAFT_52235: hypothetical protein [K03017]
HETIRDRAFT_61689: hypothetical protein [K03141]
HETIRDRAFT_44883: hypothetical protein [K03142]
HETIRDRAFT_61922: hypothetical protein [K03143]
HETIRDRAFT_382796: hypothetical protein [K03144]
HETIRDRAFT_426642: hypothetical protein [K03504]
HETIRDRAFT_317563: hypothetical protein [K03506; EC 2.7.7.7]
HETIRDRAFT_316471: hypothetical protein [K03657; EC 5.6.2.4]
HETIRDRAFT_441743: hypothetical protein [K03868; EC 2.3.2.32]
HETIRDRAFT_52853: hypothetical protein [K04802]
HETIRDRAFT_239926: hypothetical protein [K06634]
HETIRDRAFT_309703: hypothetical protein [K07466]
HETIRDRAFT_454352: hypothetical protein [K10609]
HETIRDRAFT_317594: hypothetical protein [K10610]
HETIRDRAFT_471029: hypothetical protein [K10739]
HETIRDRAFT_411186: hypothetical protein [K10740]
HETIRDRAFT_377982: hypothetical protein [K10747; EC 6.5.1.1, 6.5.1.6, 6.5.1.7]
HETIRDRAFT_473506: hypothetical protein [K10754]
HETIRDRAFT_166594: hypothetical protein [K10755]
HETIRDRAFT_310016: hypothetical protein [K10755]
HETIRDRAFT_417118: hypothetical protein [K10756]
HETIRDRAFT_428575: hypothetical protein [K10756]
HETIRDRAFT_475418: hypothetical protein [K10838]
HETIRDRAFT_475457: hypothetical protein [K10838]
HETIRDRAFT_384981: hypothetical protein [K10839]
HETIRDRAFT_470826: hypothetical protein [K10842]
HETIRDRAFT_473951: hypothetical protein [K10843; EC 5.6.2.4]
HETIRDRAFT_448878: hypothetical protein [K10844; EC 5.6.2.3]
HETIRDRAFT_164342: hypothetical protein [K10845]
HETIRDRAFT_157263: hypothetical protein [K10846]
HETIRDRAFT_307602: hypothetical protein [K10847]
HETIRDRAFT_127022: hypothetical protein [K10848; EC 3.1.-.-]
HETIRDRAFT_242364: hypothetical protein [K10849]

Name of this pathway: Nucleotide excision repair - Heterobasidion irregulare
KEGG pathway hir03420
Class: Genetic Information Processing > Replication and repair
